Organism: Anaerorhabdus furcosa. Proteins placed by automatic annotation (unreviewed entries).

Other members. Genes: efp (SAMN02745191_1925, A0A1T4P9Y7)

Pathway: polypeptide chain elongation (protein biosynthesis) in Anaerorhabdus furcosa.
